# Cell cycle organisation > mitosis and meiosis > metaphase to anaphase transition > Anaphase-Promoting Complex/Cyclosome (APC/C)-dependent ubiquitination > APC/C E3 ubiquitin protein ligase complex > platform subcomplex > component APC4

Organism: Triticum aestivum
Source: MapMan bin assignment (PLAZA 5.0)

Genes assigned to this bin (2):
- LOC123145810 (anaphase-promoting complex subunit 4)
- LOC123138744 (anaphase-promoting complex subunit 4)

Identifier: 13.3.3.1.1.1.2
Parent bin: Cell cycle organisation > mitosis and meiosis > metaphase to anaphase transition > Anaphase-Promoting Complex/Cyclosome (APC/C)-dependent ubiquitination > APC/C E3 ubiquitin protein ligase complex > platform subcomplex
